Organism: Flagellimonas nanhaiensis. Proteins placed by automatic annotation (unreviewed entries).

Sub-pathway: D-glyceraldehyde 3-phosphate and glycerone phosphate from D-glucose
Step 2 of 4: glucose-6-phosphate isomerase (EC 5.3.1.9). Genes: pgi (DX873_09605, A0A371JQ22)
  alpha-D-glucose 6-phosphate = beta-D-fructose 6-phosphate [RHEA:11816]
Step 3 of 4: 6-phosphofructokinase (EC 2.7.1.11). Genes: pfkA (DX873_17855, A0A371JLB7), DX873_07005 (A0A371JVS7)
  beta-D-fructose 6-phosphate + ATP = beta-D-fructose 1,6-bisphosphate + ADP + H(+) [RHEA:16109]
Step 3 of 4: 6-phosphofructokinase (EC 2.7.1.11); diphosphate--fructose-6-phosphate 1-phosphotransferase (EC 2.7.1.90). Genes: DX873_13390 (A0A371JN63)
  beta-D-fructose 6-phosphate + ATP = beta-D-fructose 1,6-bisphosphate + ADP + H(+) [RHEA:16109]
  beta-D-fructose 6-phosphate + diphosphate = beta-D-fructose 1,6-bisphosphate + phosphate + H(+) [RHEA:13613]
Step 4 of 4: fructose-bisphosphate aldolase (EC 4.1.2.13). Genes: DX873_16180 (A0A371JLX7)
  beta-D-fructose 1,6-bisphosphate = D-glyceraldehyde 3-phosphate + dihydroxyacetone phosphate [RHEA:14729]

Sub-pathway: D-glyceraldehyde 3-phosphate from glycerone phosphate
Step 1 of 1: triose-phosphate isomerase (EC 5.3.1.1). Genes: tpiA (DX873_01345, A0A371JSR1)
  D-glyceraldehyde 3-phosphate = dihydroxyacetone phosphate [RHEA:18585]

Sub-pathway: pyruvate from D-glyceraldehyde 3-phosphate
Step 2 of 5: phosphoglycerate kinase (EC 2.7.2.3). Genes: pgk (DX873_10710, A0A371JQQ6)
  (2R)-3-phosphoglycerate + ATP = (2R)-3-phospho-glyceroyl phosphate + ADP [RHEA:14801]
Step 3 of 5: phosphoglycerate mutase (2,3-diphosphoglycerate-dependent) (EC 5.4.2.11); phosphoglycerate mutase (2,3-diphosphoglycerate-independent) (EC 5.4.2.12). Genes: gpmI (DX873_16335, A0A371JM54)
  (2R)-2-phosphoglycerate = (2R)-3-phosphoglycerate [RHEA:15901]
Step 4 of 5: phosphopyruvate hydratase (EC 4.2.1.11). Genes: eno (DX873_00610, A0A371JSC3)
  (2R)-2-phosphoglycerate = phosphoenolpyruvate + H2O [RHEA:10164]
Step 5 of 5: pyruvate kinase (EC 2.7.1.40). Genes: pyk (DX873_09985, A0A371JQ95)
  pyruvate + ATP = phosphoenolpyruvate + ADP + H(+) [RHEA:18157]

Not placed at a step:
Other members. Genes: DX873_08435 (A0A371JPG2)

Pathway: glycolysis (carbohydrate degradation) in Flagellimonas nanhaiensis.
